# Biosynthesis of vancomycin group antibiotics - Streptomyces liangshanensis
KEGG pathway slia01055
Organism: Streptomyces liangshanensis (Prokaryotes > Bacteria > Actinomycetota > Streptomyces)
Projected from a reference pathway through KEGG orthologs, so not all of it need apply to this organism.
Class: Metabolism > Metabolism of terpenoids and polyketides

Reactions:
dTDP-glucose => dTDP-4-oxo-6-deoxy-D-glucose. dTDP-glucose <=> dTDP-4-oxo-6-deoxy-D-glucose + H2O (R06513, EC 4.2.1.46). Catalysed by dTDP-glucose 4,6-dehydratase: rfbB (HA039_23525).
dTDP-4-oxo-6-deoxy-D-glucose => dTDP-3,4-dioxo-2,6-dideoxy-D-glucose. dTDP-4-oxo-6-deoxy-D-glucose <=> dTDP-3,4-dioxo-2,6-dideoxy-D-glucose + H2O (R05518, EC 4.2.1.159). Catalysed by dTDP-4-dehydro-6-deoxy-alpha-D-glucopyranose 2,3-dehydratase: HA039_05635.
dTDP-3,4-dioxo-2,6-dideoxy-D-glucose => dTDP-3-amino-2,3,6-trideoxy-4-keto-D-glucose. dTDP-3,4-dioxo-2,6-dideoxy-D-glucose + L-Glutamate <=> dTDP-3-amino-2,3,6-trideoxy-4-keto-D-glucose + 2-Oxoglutarate (R06631, EC 2.6.1.-). Catalysed by dTDP-3-amino-2,3,6-trideoxy-4-keto-D-glucose/dTDP-3-amino-3,4,6-trideoxy-alpha-D-glucose/dTDP-2,6-dideoxy-D-kanosamine transaminase: HA039_05665.
dTDP-3-amino-2,3,6-trideoxy-4-keto-D-glucose => dTDP-3-amino-2,3,6-trideoxy-C-methyl-D-erythro-hexopyranos-4-ulose. dTDP-3-amino-2,3,6-trideoxy-4-keto-D-glucose + S-Adenosyl-L-methionine <=> dTDP-3-amino-2,3,6-trideoxy-C-methyl-D-erythro-hexopyranos-4-ulose + S-Adenosyl-L-homocysteine (R06627). Catalysed by methylation protein EvaC: HA039_05805.
dTDP-3-amino-2,3,6-trideoxy-C-methyl-D-erythro-hexopyranos-4-ulose <=> dTDP-L-4-oxovancosamine (R06628, EC 5.1.3.-). Catalysed by 5-epimerase: HA039_05790.

Other genes on the map:
HA039_31000: glycosyltransferase family 1 protein [K16444; EC 2.4.1.310]
